Carbohydrate metabolism > starch metabolism > degradation > dephosphorylation > phosphoglucan phosphatase (SEX4)
Punica granatum, MapMan bin assignment (PLAZA 5.0)

Identifier: 3.2.3.2.1
Parent bin: Carbohydrate metabolism > starch metabolism > degradation > dephosphorylation

Genes assigned to this bin (1):
- PGR142G4158
